Chorismate biosynthesis in Solanum tuberosum

Class: Metabolic intermediate biosynthesis. Proteins placed by automatic annotation (unreviewed entries).

Sub-pathway: chorismate from D-erythrose 4-phosphate and phosphoenolpyruvate
Step 1 of 7: 3-deoxy-7-phosphoheptulonate synthase (EC 2.5.1.54). Genes: LOC102603629 (M1AXT4), LOC102592476 (M1BC23), SHKB (M1BC24), SHKA (M1D1C6), DAPH synthase (Q8H9C9)
  D-erythrose 4-phosphate + phosphoenolpyruvate + H2O = 7-phospho-2-dehydro-3-deoxy-D-arabino-heptonate + phosphate [RHEA:14717]
Step 5 of 7: shikimate kinase (EC 2.7.1.71). Genes: LOC102589179 (M1BDG5)
  shikimate + ATP = 3-phosphoshikimate + ADP + H(+) [RHEA:13121]
Step 6 of 7: 3-phosphoshikimate 1-carboxyvinyltransferase (EC 2.5.1.19). Genes: LOC102588219 (M1A9Z3), LOC102600915 (M1CGC9)
  3-phosphoshikimate + phosphoenolpyruvate = 5-O-(1-carboxyvinyl)-3-phosphoshikimate + phosphate [RHEA:21256]
Step 7 of 7: chorismate synthase (EC 4.2.3.5). Genes: LOC102580455 (M1BB91), LOC102589491 (M1C9E1)
  5-O-(1-carboxyvinyl)-3-phosphoshikimate = chorismate + phosphate [RHEA:21020]

Not placed at a step:
Other members. Genes: DD (D2KBA9), LOC102580455 (M1BB92), LOC102605317 (M1C808)
